ecModel_batch_improved (Yeast-Species-GEMs, ec_Komagataella_pastoris_GEM): Reactions with no subsystem (part 10 of 20)
Organism: Komagataella phaffii GS115
3663 reactions and 706 genes.

- phosphatidyl-L-serine (1-16:1, 2-16:1) [endoplasmic reticulum membrane] => phosphatidyl-L-serine (1-16:1, 2-16:1) [mitochondrial membrane]. phosphatidyl-L-serine (1-16:1, 2-16:1) transport, ER membrane-mitochondrial membrane, no gene assigned.
- phosphatidyl-L-serine (1-16:1, 2-16:1) [mitochondrial membrane] => phosphatidyl-L-serine (1-16:1, 2-16:1) [endoplasmic reticulum membrane]. phosphatidyl-L-serine (1-16:1, 2-16:1) transport, ER membrane-mitochondrial membrane (reversible), no gene assigned.
- phosphatidyl-L-serine (1-16:1, 2-16:1) [endoplasmic reticulum membrane] => phosphatidyl-L-serine (1-16:1, 2-16:1) [vacuolar membrane]. phosphatidyl-L-serine (1-16:1, 2-16:1) transport, ER membrane-vacuolar membrane, no gene assigned.
- phosphatidyl-L-serine (1-16:1, 2-16:1) [vacuolar membrane] => phosphatidyl-L-serine (1-16:1, 2-16:1) [endoplasmic reticulum membrane]. phosphatidyl-L-serine (1-16:1, 2-16:1) transport, ER membrane-vacuolar membrane (reversible), no gene assigned.
- phosphatidyl-L-serine (1-16:1, 2-16:1) => pmet_r_3814 in the endoplasmic reticulum membrane. phosphatidyl-L-serine (1-16:1, 2-16:1) transport, ER membrane-Golgi membrane (arm), encoded by PAS_chr1-4_0233 or PAS_chr2-1_0807.
- 3.5162e-11 prot_C4QZH6 [cytoplasm] + pmet_r_3814 [endoplasmic reticulum membrane] => phosphatidyl-L-serine (1-16:1, 2-16:1) [Golgi membrane]. phosphatidyl-L-serine (1-16:1, 2-16:1) transport, ER membrane-Golgi membrane (No2), encoded by PAS_chr2-1_0807.
- phosphatidyl-L-serine (1-16:1, 2-16:1) [endoplasmic reticulum membrane] + 3.5162e-11 prot_C4QXU5 [cytoplasm] => phosphatidyl-L-serine (1-16:1, 2-16:1) [cell envelope]. phosphatidyl-L-serine (1-16:1, 2-16:1) transport, ER membrane-cell envelope (No1), encoded by PAS_chr1-4_0233.
- phosphatidyl-L-serine (1-16:1, 2-16:1) [cell envelope] + 3.5162e-11 prot_C4QXU5 [cytoplasm] => phosphatidyl-L-serine (1-16:1, 2-16:1) [endoplasmic reticulum membrane]. phosphatidyl-L-serine (1-16:1, 2-16:1) transport, ER membrane-cell envelope (reversible) (No1), encoded by PAS_chr1-4_0233.
- 3.5162e-11 prot_C4QZH6 [cytoplasm] + pmet_r_3814_REV [Golgi membrane] => phosphatidyl-L-serine (1-16:1, 2-16:1) [endoplasmic reticulum membrane]. phosphatidyl-L-serine (1-16:1, 2-16:1) transport, ER membrane-Golgi membrane (reversible) (No2), encoded by PAS_chr2-1_0807.
- 3.5162e-11 prot_C4QXU5 [cytoplasm] + pmet_r_3815 [endoplasmic reticulum membrane] => phosphatidyl-L-serine (1-18:0, 2-16:1) [Golgi membrane]. phosphatidyl-L-serine (1-18:0, 2-16:1) transport, ER membrane-Golgi membrane (No1), encoded by PAS_chr1-4_0233.
- phosphatidyl-L-serine (1-18:0, 2-16:1) => pmet_r_3815_REV in the Golgi membrane. phosphatidyl-L-serine (1-18:0, 2-16:1) transport, ER membrane-Golgi membrane (reversible) (arm), encoded by PAS_chr1-4_0233 or PAS_chr2-1_0807.
- 3.5162e-11 prot_C4QXU5 [cytoplasm] + pmet_r_3815_REV [Golgi membrane] => phosphatidyl-L-serine (1-18:0, 2-16:1) [endoplasmic reticulum membrane]. phosphatidyl-L-serine (1-18:0, 2-16:1) transport, ER membrane-Golgi membrane (reversible) (No1), encoded by PAS_chr1-4_0233.
- phosphatidyl-L-serine (1-18:0, 2-16:1) [endoplasmic reticulum membrane] => 0.762018 phosphatidyl-L-serine backbone [endoplasmic reticulum membrane] + 0.254413 C16:1 chain [cytoplasm] + 0.284483 C18:0 chain [cytoplasm]. phosphatidyl-L-serine (1-18:0, 2-16:1) [endoplasmic reticulum membrane] SLIME rxn, no gene assigned. NOTES: pseudo-reaction part of the SLIMEr formalism (PR #112); units in mg/gDWh
- phosphatidyl-L-serine (1-18:0, 2-16:1) [endoplasmic reticulum membrane] => phosphatidyl-L-serine (1-18:0, 2-16:1) [mitochondrial membrane]. phosphatidyl-L-serine (1-18:0, 2-16:1) transport, ER membrane-mitochondrial membrane, no gene assigned.
- phosphatidyl-L-serine (1-18:0, 2-16:1) [mitochondrial membrane] => phosphatidyl-L-serine (1-18:0, 2-16:1) [endoplasmic reticulum membrane]. phosphatidyl-L-serine (1-18:0, 2-16:1) transport, ER membrane-mitochondrial membrane (reversible), no gene assigned.
- phosphatidyl-L-serine (1-18:0, 2-16:1) [endoplasmic reticulum membrane] => phosphatidyl-L-serine (1-18:0, 2-16:1) [vacuolar membrane]. phosphatidyl-L-serine (1-18:0, 2-16:1) transport, ER membrane-vacuolar membrane, no gene assigned.
- phosphatidyl-L-serine (1-18:0, 2-16:1) [vacuolar membrane] => phosphatidyl-L-serine (1-18:0, 2-16:1) [endoplasmic reticulum membrane]. phosphatidyl-L-serine (1-18:0, 2-16:1) transport, ER membrane-vacuolar membrane (reversible), no gene assigned.
- phosphatidyl-L-serine (1-18:0, 2-16:1) => pmet_r_3815 in the endoplasmic reticulum membrane. phosphatidyl-L-serine (1-18:0, 2-16:1) transport, ER membrane-Golgi membrane (arm), encoded by PAS_chr1-4_0233 or PAS_chr2-1_0807.
- 3.5162e-11 prot_C4QZH6 [cytoplasm] + pmet_r_3815 [endoplasmic reticulum membrane] => phosphatidyl-L-serine (1-18:0, 2-16:1) [Golgi membrane]. phosphatidyl-L-serine (1-18:0, 2-16:1) transport, ER membrane-Golgi membrane (No2), encoded by PAS_chr2-1_0807.
- phosphatidyl-L-serine (1-18:0, 2-16:1) [endoplasmic reticulum membrane] + 3.5162e-11 prot_C4QXU5 [cytoplasm] => phosphatidyl-L-serine (1-18:0, 2-16:1) [cell envelope]. phosphatidyl-L-serine (1-18:0, 2-16:1) transport, ER membrane-cell envelope (No1), encoded by PAS_chr1-4_0233.
- phosphatidyl-L-serine (1-18:0, 2-16:1) [cell envelope] + 3.5162e-11 prot_C4QXU5 [cytoplasm] => phosphatidyl-L-serine (1-18:0, 2-16:1) [endoplasmic reticulum membrane]. phosphatidyl-L-serine (1-18:0, 2-16:1) transport, ER membrane-cell envelope (reversible) (No1), encoded by PAS_chr1-4_0233.
- 3.5162e-11 prot_C4QZH6 [cytoplasm] + pmet_r_3815_REV [Golgi membrane] => phosphatidyl-L-serine (1-18:0, 2-16:1) [endoplasmic reticulum membrane]. phosphatidyl-L-serine (1-18:0, 2-16:1) transport, ER membrane-Golgi membrane (reversible) (No2), encoded by PAS_chr2-1_0807.
- 3.5162e-11 prot_C4QXU5 [cytoplasm] + pmet_r_3816 [endoplasmic reticulum membrane] => phosphatidyl-L-serine (1-18:1, 2-16:1) [Golgi membrane]. phosphatidyl-L-serine (1-18:1, 2-16:1) transport, ER membrane-Golgi membrane (No1), encoded by PAS_chr1-4_0233.
- phosphatidyl-L-serine (1-18:1, 2-16:1) => pmet_r_3816_REV in the Golgi membrane. phosphatidyl-L-serine (1-18:1, 2-16:1) transport, ER membrane-Golgi membrane (reversible) (arm), encoded by PAS_chr1-4_0233 or PAS_chr2-1_0807.
- 3.5162e-11 prot_C4QXU5 [cytoplasm] + pmet_r_3816_REV [Golgi membrane] => phosphatidyl-L-serine (1-18:1, 2-16:1) [endoplasmic reticulum membrane]. phosphatidyl-L-serine (1-18:1, 2-16:1) transport, ER membrane-Golgi membrane (reversible) (No1), encoded by PAS_chr1-4_0233.
- phosphatidyl-L-serine (1-18:1, 2-16:1) [endoplasmic reticulum membrane] => 0.760002 phosphatidyl-L-serine backbone [endoplasmic reticulum membrane] + 0.254413 C16:1 chain [cytoplasm] + 0.282467 C18:1 chain [cytoplasm]. phosphatidyl-L-serine (1-18:1, 2-16:1) [endoplasmic reticulum membrane] SLIME rxn, no gene assigned. NOTES: pseudo-reaction part of the SLIMEr formalism (PR #112); units in mg/gDWh
- phosphatidyl-L-serine (1-18:1, 2-16:1) [endoplasmic reticulum membrane] => phosphatidyl-L-serine (1-18:1, 2-16:1) [mitochondrial membrane]. phosphatidyl-L-serine (1-18:1, 2-16:1) transport, ER membrane-mitochondrial membrane, no gene assigned.
- phosphatidyl-L-serine (1-18:1, 2-16:1) [mitochondrial membrane] => phosphatidyl-L-serine (1-18:1, 2-16:1) [endoplasmic reticulum membrane]. phosphatidyl-L-serine (1-18:1, 2-16:1) transport, ER membrane-mitochondrial membrane (reversible), no gene assigned.
- phosphatidyl-L-serine (1-18:1, 2-16:1) [endoplasmic reticulum membrane] => phosphatidyl-L-serine (1-18:1, 2-16:1) [vacuolar membrane]. phosphatidyl-L-serine (1-18:1, 2-16:1) transport, ER membrane-vacuolar membrane, no gene assigned.
- phosphatidyl-L-serine (1-18:1, 2-16:1) [vacuolar membrane] => phosphatidyl-L-serine (1-18:1, 2-16:1) [endoplasmic reticulum membrane]. phosphatidyl-L-serine (1-18:1, 2-16:1) transport, ER membrane-vacuolar membrane (reversible), no gene assigned.
- phosphatidyl-L-serine (1-18:1, 2-16:1) => pmet_r_3816 in the endoplasmic reticulum membrane. phosphatidyl-L-serine (1-18:1, 2-16:1) transport, ER membrane-Golgi membrane (arm), encoded by PAS_chr1-4_0233 or PAS_chr2-1_0807.
- 3.5162e-11 prot_C4QZH6 [cytoplasm] + pmet_r_3816 [endoplasmic reticulum membrane] => phosphatidyl-L-serine (1-18:1, 2-16:1) [Golgi membrane]. phosphatidyl-L-serine (1-18:1, 2-16:1) transport, ER membrane-Golgi membrane (No2), encoded by PAS_chr2-1_0807.
- phosphatidyl-L-serine (1-18:1, 2-16:1) [endoplasmic reticulum membrane] + 3.5162e-11 prot_C4QXU5 [cytoplasm] => phosphatidyl-L-serine (1-18:1, 2-16:1) [cell envelope]. phosphatidyl-L-serine (1-18:1, 2-16:1) transport, ER membrane-cell envelope (No1), encoded by PAS_chr1-4_0233.
- phosphatidyl-L-serine (1-18:1, 2-16:1) [cell envelope] + 3.5162e-11 prot_C4QXU5 [cytoplasm] => phosphatidyl-L-serine (1-18:1, 2-16:1) [endoplasmic reticulum membrane]. phosphatidyl-L-serine (1-18:1, 2-16:1) transport, ER membrane-cell envelope (reversible) (No1), encoded by PAS_chr1-4_0233.
- 3.5162e-11 prot_C4QZH6 [cytoplasm] + pmet_r_3816_REV [Golgi membrane] => phosphatidyl-L-serine (1-18:1, 2-16:1) [endoplasmic reticulum membrane]. phosphatidyl-L-serine (1-18:1, 2-16:1) transport, ER membrane-Golgi membrane (reversible) (No2), encoded by PAS_chr2-1_0807.
- 3.5162e-11 prot_C4QXU5 [cytoplasm] + pmet_r_3817 [endoplasmic reticulum membrane] => phosphatidyl-L-serine (1-16:0, 2-18:1) [Golgi membrane]. phosphatidyl-L-serine (1-16:0, 2-18:1) transport, ER membrane-Golgi membrane (No1), encoded by PAS_chr1-4_0233.
- phosphatidyl-L-serine (1-16:0, 2-18:1) => pmet_r_3817_REV in the Golgi membrane. phosphatidyl-L-serine (1-16:0, 2-18:1) transport, ER membrane-Golgi membrane (reversible) (arm), encoded by PAS_chr1-4_0233 or PAS_chr2-1_0807.
- 3.5162e-11 prot_C4QXU5 [cytoplasm] + pmet_r_3817_REV [Golgi membrane] => phosphatidyl-L-serine (1-16:0, 2-18:1) [endoplasmic reticulum membrane]. phosphatidyl-L-serine (1-16:0, 2-18:1) transport, ER membrane-Golgi membrane (reversible) (No1), encoded by PAS_chr1-4_0233.
- phosphatidyl-L-serine (1-16:0, 2-18:1) [endoplasmic reticulum membrane] => 0.762018 phosphatidyl-L-serine backbone [endoplasmic reticulum membrane] + 0.256429 C16:0 chain [cytoplasm] + 0.282467 C18:1 chain [cytoplasm]. phosphatidyl-L-serine (1-16:0, 2-18:1) [endoplasmic reticulum membrane] SLIME rxn, no gene assigned. NOTES: pseudo-reaction part of the SLIMEr formalism (PR #112); units in mg/gDWh
- phosphatidyl-L-serine (1-16:0, 2-18:1) [endoplasmic reticulum membrane] => phosphatidyl-L-serine (1-16:0, 2-18:1) [mitochondrial membrane]. phosphatidyl-L-serine (1-16:0, 2-18:1) transport, ER membrane-mitochondrial membrane, no gene assigned.
- phosphatidyl-L-serine (1-16:0, 2-18:1) [mitochondrial membrane] => phosphatidyl-L-serine (1-16:0, 2-18:1) [endoplasmic reticulum membrane]. phosphatidyl-L-serine (1-16:0, 2-18:1) transport, ER membrane-mitochondrial membrane (reversible), no gene assigned.
- phosphatidyl-L-serine (1-16:0, 2-18:1) [endoplasmic reticulum membrane] => phosphatidyl-L-serine (1-16:0, 2-18:1) [vacuolar membrane]. phosphatidyl-L-serine (1-16:0, 2-18:1) transport, ER membrane-vacuolar membrane, no gene assigned.
- phosphatidyl-L-serine (1-16:0, 2-18:1) [vacuolar membrane] => phosphatidyl-L-serine (1-16:0, 2-18:1) [endoplasmic reticulum membrane]. phosphatidyl-L-serine (1-16:0, 2-18:1) transport, ER membrane-vacuolar membrane (reversible), no gene assigned.
- phosphatidyl-L-serine (1-16:0, 2-18:1) => pmet_r_3817 in the endoplasmic reticulum membrane. phosphatidyl-L-serine (1-16:0, 2-18:1) transport, ER membrane-Golgi membrane (arm), encoded by PAS_chr1-4_0233 or PAS_chr2-1_0807.
- 3.5162e-11 prot_C4QZH6 [cytoplasm] + pmet_r_3817 [endoplasmic reticulum membrane] => phosphatidyl-L-serine (1-16:0, 2-18:1) [Golgi membrane]. phosphatidyl-L-serine (1-16:0, 2-18:1) transport, ER membrane-Golgi membrane (No2), encoded by PAS_chr2-1_0807.
- phosphatidyl-L-serine (1-16:0, 2-18:1) [endoplasmic reticulum membrane] + 3.5162e-11 prot_C4QXU5 [cytoplasm] => phosphatidyl-L-serine (1-16:0, 2-18:1) [cell envelope]. phosphatidyl-L-serine (1-16:0, 2-18:1) transport, ER membrane-cell envelope (No1), encoded by PAS_chr1-4_0233.
- phosphatidyl-L-serine (1-16:0, 2-18:1) [cell envelope] + 3.5162e-11 prot_C4QXU5 [cytoplasm] => phosphatidyl-L-serine (1-16:0, 2-18:1) [endoplasmic reticulum membrane]. phosphatidyl-L-serine (1-16:0, 2-18:1) transport, ER membrane-cell envelope (reversible) (No1), encoded by PAS_chr1-4_0233.
- 3.5162e-11 prot_C4QZH6 [cytoplasm] + pmet_r_3817_REV [Golgi membrane] => phosphatidyl-L-serine (1-16:0, 2-18:1) [endoplasmic reticulum membrane]. phosphatidyl-L-serine (1-16:0, 2-18:1) transport, ER membrane-Golgi membrane (reversible) (No2), encoded by PAS_chr2-1_0807.
- 3.5162e-11 prot_C4QXU5 [cytoplasm] + pmet_r_3818 [endoplasmic reticulum membrane] => phosphatidyl-L-serine (1-16:1, 2-18:1) [Golgi membrane]. phosphatidyl-L-serine (1-16:1, 2-18:1) transport, ER membrane-Golgi membrane (No1), encoded by PAS_chr1-4_0233.
- phosphatidyl-L-serine (1-16:1, 2-18:1) => pmet_r_3818_REV in the Golgi membrane. phosphatidyl-L-serine (1-16:1, 2-18:1) transport, ER membrane-Golgi membrane (reversible) (arm), encoded by PAS_chr1-4_0233 or PAS_chr2-1_0807.
- 3.5162e-11 prot_C4QXU5 [cytoplasm] + pmet_r_3818_REV [Golgi membrane] => phosphatidyl-L-serine (1-16:1, 2-18:1) [endoplasmic reticulum membrane]. phosphatidyl-L-serine (1-16:1, 2-18:1) transport, ER membrane-Golgi membrane (reversible) (No1), encoded by PAS_chr1-4_0233.
- phosphatidyl-L-serine (1-16:1, 2-18:1) [endoplasmic reticulum membrane] => 0.760002 phosphatidyl-L-serine backbone [endoplasmic reticulum membrane] + 0.254413 C16:1 chain [cytoplasm] + 0.282467 C18:1 chain [cytoplasm]. phosphatidyl-L-serine (1-16:1, 2-18:1) [endoplasmic reticulum membrane] SLIME rxn, no gene assigned. NOTES: pseudo-reaction part of the SLIMEr formalism (PR #112); units in mg/gDWh
- phosphatidyl-L-serine (1-16:1, 2-18:1) [endoplasmic reticulum membrane] => phosphatidyl-L-serine (1-16:1, 2-18:1) [mitochondrial membrane]. phosphatidyl-L-serine (1-16:1, 2-18:1) transport, ER membrane-mitochondrial membrane, no gene assigned.
- phosphatidyl-L-serine (1-16:1, 2-18:1) [mitochondrial membrane] => phosphatidyl-L-serine (1-16:1, 2-18:1) [endoplasmic reticulum membrane]. phosphatidyl-L-serine (1-16:1, 2-18:1) transport, ER membrane-mitochondrial membrane (reversible), no gene assigned.
- phosphatidyl-L-serine (1-16:1, 2-18:1) [endoplasmic reticulum membrane] => phosphatidyl-L-serine (1-16:1, 2-18:1) [vacuolar membrane]. phosphatidyl-L-serine (1-16:1, 2-18:1) transport, ER membrane-vacuolar membrane, no gene assigned.
- phosphatidyl-L-serine (1-16:1, 2-18:1) [vacuolar membrane] => phosphatidyl-L-serine (1-16:1, 2-18:1) [endoplasmic reticulum membrane]. phosphatidyl-L-serine (1-16:1, 2-18:1) transport, ER membrane-vacuolar membrane (reversible), no gene assigned.
- phosphatidyl-L-serine (1-16:1, 2-18:1) => pmet_r_3818 in the endoplasmic reticulum membrane. phosphatidyl-L-serine (1-16:1, 2-18:1) transport, ER membrane-Golgi membrane (arm), encoded by PAS_chr1-4_0233 or PAS_chr2-1_0807.
- 3.5162e-11 prot_C4QZH6 [cytoplasm] + pmet_r_3818 [endoplasmic reticulum membrane] => phosphatidyl-L-serine (1-16:1, 2-18:1) [Golgi membrane]. phosphatidyl-L-serine (1-16:1, 2-18:1) transport, ER membrane-Golgi membrane (No2), encoded by PAS_chr2-1_0807.
- phosphatidyl-L-serine (1-16:1, 2-18:1) [endoplasmic reticulum membrane] + 3.5162e-11 prot_C4QXU5 [cytoplasm] => phosphatidyl-L-serine (1-16:1, 2-18:1) [cell envelope]. phosphatidyl-L-serine (1-16:1, 2-18:1) transport, ER membrane-cell envelope (No1), encoded by PAS_chr1-4_0233.
- phosphatidyl-L-serine (1-16:1, 2-18:1) [cell envelope] + 3.5162e-11 prot_C4QXU5 [cytoplasm] => phosphatidyl-L-serine (1-16:1, 2-18:1) [endoplasmic reticulum membrane]. phosphatidyl-L-serine (1-16:1, 2-18:1) transport, ER membrane-cell envelope (reversible) (No1), encoded by PAS_chr1-4_0233.
- 3.5162e-11 prot_C4QZH6 [cytoplasm] + pmet_r_3818_REV [Golgi membrane] => phosphatidyl-L-serine (1-16:1, 2-18:1) [endoplasmic reticulum membrane]. phosphatidyl-L-serine (1-16:1, 2-18:1) transport, ER membrane-Golgi membrane (reversible) (No2), encoded by PAS_chr2-1_0807.
- 3.5162e-11 prot_C4QXU5 [cytoplasm] + pmet_r_3819 [endoplasmic reticulum membrane] => phosphatidyl-L-serine (1-18:0, 2-18:1) [Golgi membrane]. phosphatidyl-L-serine (1-18:0, 2-18:1) transport, ER membrane-Golgi membrane (No1), encoded by PAS_chr1-4_0233.
- phosphatidyl-L-serine (1-18:0, 2-18:1) => pmet_r_3819_REV in the Golgi membrane. phosphatidyl-L-serine (1-18:0, 2-18:1) transport, ER membrane-Golgi membrane (reversible) (arm), encoded by PAS_chr1-4_0233 or PAS_chr2-1_0807.
- 3.5162e-11 prot_C4QXU5 [cytoplasm] + pmet_r_3819_REV [Golgi membrane] => phosphatidyl-L-serine (1-18:0, 2-18:1) [endoplasmic reticulum membrane]. phosphatidyl-L-serine (1-18:0, 2-18:1) transport, ER membrane-Golgi membrane (reversible) (No1), encoded by PAS_chr1-4_0233.
- phosphatidyl-L-serine (1-18:0, 2-18:1) [endoplasmic reticulum membrane] => 0.790072 phosphatidyl-L-serine backbone [endoplasmic reticulum membrane] + 0.284483 C18:0 chain [cytoplasm] + 0.282467 C18:1 chain [cytoplasm]. phosphatidyl-L-serine (1-18:0, 2-18:1) [endoplasmic reticulum membrane] SLIME rxn, no gene assigned. NOTES: pseudo-reaction part of the SLIMEr formalism (PR #112); units in mg/gDWh
- phosphatidyl-L-serine (1-18:0, 2-18:1) [endoplasmic reticulum membrane] => phosphatidyl-L-serine (1-18:0, 2-18:1) [mitochondrial membrane]. phosphatidyl-L-serine (1-18:0, 2-18:1) transport, ER membrane-mitochondrial membrane, no gene assigned.
- phosphatidyl-L-serine (1-18:0, 2-18:1) [mitochondrial membrane] => phosphatidyl-L-serine (1-18:0, 2-18:1) [endoplasmic reticulum membrane]. phosphatidyl-L-serine (1-18:0, 2-18:1) transport, ER membrane-mitochondrial membrane (reversible), no gene assigned.
- phosphatidyl-L-serine (1-18:0, 2-18:1) [endoplasmic reticulum membrane] => phosphatidyl-L-serine (1-18:0, 2-18:1) [vacuolar membrane]. phosphatidyl-L-serine (1-18:0, 2-18:1) transport, ER membrane-vacuolar membrane, no gene assigned.
- phosphatidyl-L-serine (1-18:0, 2-18:1) [vacuolar membrane] => phosphatidyl-L-serine (1-18:0, 2-18:1) [endoplasmic reticulum membrane]. phosphatidyl-L-serine (1-18:0, 2-18:1) transport, ER membrane-vacuolar membrane (reversible), no gene assigned.
- phosphatidyl-L-serine (1-18:0, 2-18:1) => pmet_r_3819 in the endoplasmic reticulum membrane. phosphatidyl-L-serine (1-18:0, 2-18:1) transport, ER membrane-Golgi membrane (arm), encoded by PAS_chr1-4_0233 or PAS_chr2-1_0807.
- 3.5162e-11 prot_C4QZH6 [cytoplasm] + pmet_r_3819 [endoplasmic reticulum membrane] => phosphatidyl-L-serine (1-18:0, 2-18:1) [Golgi membrane]. phosphatidyl-L-serine (1-18:0, 2-18:1) transport, ER membrane-Golgi membrane (No2), encoded by PAS_chr2-1_0807.
- phosphatidyl-L-serine (1-18:0, 2-18:1) [endoplasmic reticulum membrane] + 3.5162e-11 prot_C4QXU5 [cytoplasm] => phosphatidyl-L-serine (1-18:0, 2-18:1) [cell envelope]. phosphatidyl-L-serine (1-18:0, 2-18:1) transport, ER membrane-cell envelope (No1), encoded by PAS_chr1-4_0233.
- phosphatidyl-L-serine (1-18:0, 2-18:1) [cell envelope] + 3.5162e-11 prot_C4QXU5 [cytoplasm] => phosphatidyl-L-serine (1-18:0, 2-18:1) [endoplasmic reticulum membrane]. phosphatidyl-L-serine (1-18:0, 2-18:1) transport, ER membrane-cell envelope (reversible) (No1), encoded by PAS_chr1-4_0233.
- 3.5162e-11 prot_C4QZH6 [cytoplasm] + pmet_r_3819_REV [Golgi membrane] => phosphatidyl-L-serine (1-18:0, 2-18:1) [endoplasmic reticulum membrane]. phosphatidyl-L-serine (1-18:0, 2-18:1) transport, ER membrane-Golgi membrane (reversible) (No2), encoded by PAS_chr2-1_0807.
- 3.5162e-11 prot_C4QXU5 [cytoplasm] + pmet_r_3820 [endoplasmic reticulum membrane] => phosphatidyl-L-serine (1-18:1, 2-18:1) [Golgi membrane]. phosphatidyl-L-serine (1-18:1, 2-18:1) transport, ER membrane-Golgi membrane (No1), encoded by PAS_chr1-4_0233.
- phosphatidyl-L-serine (1-18:1, 2-18:1) => pmet_r_3820_REV in the Golgi membrane. phosphatidyl-L-serine (1-18:1, 2-18:1) transport, ER membrane-Golgi membrane (reversible) (arm), encoded by PAS_chr1-4_0233 or PAS_chr2-1_0807.
- 3.5162e-11 prot_C4QXU5 [cytoplasm] + pmet_r_3820_REV [Golgi membrane] => phosphatidyl-L-serine (1-18:1, 2-18:1) [endoplasmic reticulum membrane]. phosphatidyl-L-serine (1-18:1, 2-18:1) transport, ER membrane-Golgi membrane (reversible) (No1), encoded by PAS_chr1-4_0233.
- phosphatidyl-L-serine (1-18:1, 2-18:1) [endoplasmic reticulum membrane] => 0.788056 phosphatidyl-L-serine backbone [endoplasmic reticulum membrane] + 0.564934 C18:1 chain [cytoplasm]. phosphatidyl-L-serine (1-18:1, 2-18:1) [endoplasmic reticulum membrane] SLIME rxn, no gene assigned. NOTES: pseudo-reaction part of the SLIMEr formalism (PR #112); units in mg/gDWh
- phosphatidyl-L-serine (1-18:1, 2-18:1) [endoplasmic reticulum membrane] => phosphatidyl-L-serine (1-18:1, 2-18:1) [mitochondrial membrane]. phosphatidyl-L-serine (1-18:1, 2-18:1) transport, ER membrane-mitochondrial membrane, no gene assigned.
- phosphatidyl-L-serine (1-18:1, 2-18:1) [mitochondrial membrane] => phosphatidyl-L-serine (1-18:1, 2-18:1) [endoplasmic reticulum membrane]. phosphatidyl-L-serine (1-18:1, 2-18:1) transport, ER membrane-mitochondrial membrane (reversible), no gene assigned.
- phosphatidyl-L-serine (1-18:1, 2-18:1) [endoplasmic reticulum membrane] => phosphatidyl-L-serine (1-18:1, 2-18:1) [vacuolar membrane]. phosphatidyl-L-serine (1-18:1, 2-18:1) transport, ER membrane-vacuolar membrane, no gene assigned.
- phosphatidyl-L-serine (1-18:1, 2-18:1) [vacuolar membrane] => phosphatidyl-L-serine (1-18:1, 2-18:1) [endoplasmic reticulum membrane]. phosphatidyl-L-serine (1-18:1, 2-18:1) transport, ER membrane-vacuolar membrane (reversible), no gene assigned.
- phosphatidyl-L-serine (1-18:1, 2-18:1) => pmet_r_3820 in the endoplasmic reticulum membrane. phosphatidyl-L-serine (1-18:1, 2-18:1) transport, ER membrane-Golgi membrane (arm), encoded by PAS_chr1-4_0233 or PAS_chr2-1_0807.
- 3.5162e-11 prot_C4QZH6 [cytoplasm] + pmet_r_3820 [endoplasmic reticulum membrane] => phosphatidyl-L-serine (1-18:1, 2-18:1) [Golgi membrane]. phosphatidyl-L-serine (1-18:1, 2-18:1) transport, ER membrane-Golgi membrane (No2), encoded by PAS_chr2-1_0807.
- phosphatidyl-L-serine (1-18:1, 2-18:1) [endoplasmic reticulum membrane] + 3.5162e-11 prot_C4QXU5 [cytoplasm] => phosphatidyl-L-serine (1-18:1, 2-18:1) [cell envelope]. phosphatidyl-L-serine (1-18:1, 2-18:1) transport, ER membrane-cell envelope (No1), encoded by PAS_chr1-4_0233.
- phosphatidyl-L-serine (1-18:1, 2-18:1) [cell envelope] + 3.5162e-11 prot_C4QXU5 [cytoplasm] => phosphatidyl-L-serine (1-18:1, 2-18:1) [endoplasmic reticulum membrane]. phosphatidyl-L-serine (1-18:1, 2-18:1) transport, ER membrane-cell envelope (reversible) (No1), encoded by PAS_chr1-4_0233.
- 3.5162e-11 prot_C4QZH6 [cytoplasm] + pmet_r_3820_REV [Golgi membrane] => phosphatidyl-L-serine (1-18:1, 2-18:1) [endoplasmic reticulum membrane]. phosphatidyl-L-serine (1-18:1, 2-18:1) transport, ER membrane-Golgi membrane (reversible) (No2), encoded by PAS_chr2-1_0807.
- 32.5263 prot_pool => prot_C4QXU6 in the cytoplasm. draw_prot_C4QXU6, encoded by PAS_chr1-4_0234.
- 61.1304 prot_pool => prot_C4QXV5 in the cytoplasm. draw_prot_C4QXV5, encoded by PAS_chr1-4_0243.
- 247.974 prot_pool => prot_C4QXW1 in the cytoplasm. draw_prot_C4QXW1, encoded by PAS_chr1-4_0249.
- 61.1911 prot_pool => prot_C4QXW4 in the cytoplasm. draw_prot_C4QXW4, encoded by PAS_chr1-4_0253.
- 41.747 prot_pool => prot_C4QXW5 in the cytoplasm. draw_prot_C4QXW5, encoded by PAS_chr1-4_0254.
- 83.3792 prot_pool => prot_C4QY01 in the cytoplasm. draw_prot_C4QY01, encoded by PAS_chr1-4_0287.
- 44.1022 prot_pool => prot_C4QY07 in the cytoplasm. draw_prot_C4QY07, encoded by PAS_chr1-4_0292.
- 40.514 prot_pool => prot_C4QY08 in the cytoplasm. draw_prot_C4QY08, encoded by PAS_chr1-4_0293.
- 206.144 prot_pool => prot_C4QY10 in the cytoplasm. draw_prot_C4QY10, encoded by PAS_chr1-4_0295.
- 41.0525 prot_pool => prot_C4QY32 in the cytoplasm. draw_prot_C4QY32, encoded by PAS_chr1-4_0314.
- 40.17 prot_pool => prot_C4QY33 in the cytoplasm. draw_prot_C4QY33, encoded by PAS_chr1-4_0315.
- 101.099 prot_pool => prot_C4QY43 in the cytoplasm. draw_prot_C4QY43, encoded by PAS_chr1-4_0325.
- H2O [Golgi] + Ca(2+) [cytoplasm] + ATP [Golgi] + 7.716e-10 prot_C4QY43 [cytoplasm] => H+ [Golgi] + phosphate [Golgi] + Ca(2+) [Golgi] + ADP [Golgi]. Calcium-transporting ATPase 2 (EC 3.6.3.8) (Golgi Ca(2+)-ATPase) (No1), encoded by PAS_chr1-4_0325.
- 41.0017 prot_pool => prot_C4QY44 in the cytoplasm. draw_prot_C4QY44, encoded by PAS_chr1-4_0326.
- 16.2003 prot_pool => prot_C4QY49 in the cytoplasm. draw_prot_C4QY49, encoded by PAS_chr1-4_0329.
- 15.5706 prot_pool => prot_C4QY92 in the cytoplasm. draw_prot_C4QY92, encoded by PAS_chr1-4_0371.
- 31.9968 prot_pool => prot_C4QYB4 in the cytoplasm. draw_prot_C4QYB4, encoded by PAS_chr1-4_0393.
- 32.458 prot_pool => prot_C4QYD1 in the cytoplasm. draw_prot_C4QYD1, encoded by PAS_chr1-4_0406.
- 62.6756 prot_pool => prot_C4QYE3 in the cytoplasm. draw_prot_C4QYE3, encoded by PAS_chr1-4_0417.
- 49.043 prot_pool => prot_C4QYE7 in the cytoplasm. draw_prot_C4QYE7, encoded by PAS_chr1-4_0421.
- 40.5102 prot_pool => prot_C4QYF0 in the cytoplasm. draw_prot_C4QYF0, encoded by PAS_chr1-4_0423.
- 46.4637 prot_pool => prot_C4QYF2 in the cytoplasm. draw_prot_C4QYF2, encoded by PAS_chr1-4_0425.
- 33.9461 prot_pool => prot_C4QYF3 in the cytoplasm. draw_prot_C4QYF3, encoded by PAS_chr1-4_0426.
- 32.4173 prot_pool => prot_C4QYF6 in the cytoplasm. draw_prot_C4QYF6, encoded by PAS_chr1-4_0429.
- 118.296 prot_pool => prot_C4QYH0 in the cytoplasm. draw_prot_C4QYH0, encoded by PAS_chr1-4_0442.
- 8.4482e-09 prot_C4QYH0 + pmet_r_4675 => 3-aminopropanal + ammonium + hydrogen peroxide in the cytoplasm. primary-amine oxidase (No1), encoded by PAS_chr1-4_0442.
- 16.9911 prot_pool => prot_C4QYH3 in the cytoplasm. draw_prot_C4QYH3, encoded by PAS_chr1-4_0445.
- 21.5645 prot_pool => prot_C4QYH6 in the cytoplasm. draw_prot_C4QYH6, encoded by PAS_chr1-4_0448.
- 34.0664 prot_pool => prot_C4QYH8 in the cytoplasm. draw_prot_C4QYH8, encoded by PAS_chr1-4_0450.
- 28.5259 prot_pool => prot_C4QYI9 in the cytoplasm. draw_prot_C4QYI9, encoded by PAS_chr1-4_0460.
- 52.8723 prot_pool => prot_C4QYJ2 in the cytoplasm. draw_prot_C4QYJ2, encoded by PAS_chr1-4_0463.
- 31.6406 prot_pool => prot_C4QYJ4 in the cytoplasm. draw_prot_C4QYJ4, encoded by PAS_chr1-4_0465.
- 72.0639 prot_pool => prot_C4QYJ9 in the cytoplasm. draw_prot_C4QYJ9, encoded by PAS_chr1-4_0470.
- 57.434 prot_pool => prot_C4QYK4 in the cytoplasm. draw_prot_C4QYK4, encoded by PAS_chr1-4_0475.
- 19.5414 prot_pool => prot_C4QYL6 in the cytoplasm. draw_prot_C4QYL6, encoded by PAS_chr1-4_0487.
- 55.7734 prot_pool => prot_C4QYM5 in the cytoplasm. draw_prot_C4QYM5, encoded by PAS_chr1-4_0496.
- 87.6196 prot_pool => prot_C4QYP2 in the cytoplasm. draw_prot_C4QYP2, encoded by PAS_chr1-4_0514.
- 53.3406 prot_pool => prot_C4QYQ2 in the cytoplasm. draw_prot_C4QYQ2, encoded by PAS_chr1-4_0524.
- 99.1787 prot_pool => prot_C4QYR3 in the cytoplasm. draw_prot_C4QYR3, encoded by PAS_chr1-4_0534.
- 45.4591 prot_pool => prot_C4QYS6 in the cytoplasm. draw_prot_C4QYS6, encoded by PAS_chr1-4_0545.
- S-methyl-5-thio-alpha-D-ribose 1-phosphate + 1.7944e-10 prot_C4QYS6 => S-methyl-5-thio-D-ribulose 1-phosphate in the cytoplasm. 5-methylthioribose-1-phosphate isomerase (No1), encoded by PAS_chr1-4_0545.
- S-methyl-5-thio-D-ribulose 1-phosphate + 1.6835e-05 prot_C4R7D9 => 5-(methylsulfanyl)-2,3-dioxopentyl phosphate + H2O in the cytoplasm. 5-methylthio-5-deoxy-D-ribulose 1-phosphate dehydratase (No1), encoded by PAS_chr4_0280.
- S-methyl-5-thio-D-ribulose 1-phosphate + 1.7944e-10 prot_C4QYS6 => S-methyl-5-thio-alpha-D-ribose 1-phosphate in the cytoplasm. 5-methylthioribose-1-phosphate isomerase (reversible) (No1), encoded by PAS_chr1-4_0545.
- 147.366 prot_pool => prot_C4QYT3 in the cytoplasm. draw_prot_C4QYT3, encoded by PAS_chr1-4_0551.
- 65.6395 prot_pool => prot_C4QYU1 in the cytoplasm. draw_prot_C4QYU1, encoded by PAS_chr1-4_0559.
- 55.3578 prot_pool => prot_C4QYU3 in the cytoplasm. draw_prot_C4QYU3, encoded by PAS_chr1-4_0561.
- 43.253 prot_pool => prot_C4QYU8 in the cytoplasm. draw_prot_C4QYU8, encoded by PAS_chr1-4_0566.
- 9.9495 prot_pool => prot_C4QYV8 in the cytoplasm. draw_prot_C4QYV8, encoded by PAS_chr1-4_0575.
- 66.4811 prot_pool => prot_C4QYX6 in the cytoplasm. draw_prot_C4QYX6, encoded by PAS_chr1-4_0692.
- 85.6741 prot_pool => prot_C4QYX7 in the cytoplasm. draw_prot_C4QYX7, encoded by PAS_chr1-4_0592.
- 39.5999 prot_pool => prot_C4QYX8 in the cytoplasm. draw_prot_C4QYX8, encoded by PAS_chr1-4_0593.
- 82.3531 prot_pool => prot_C4QYY3 in the cytoplasm. draw_prot_C4QYY3, encoded by PAS_chr1-4_0598.
- 104.656 prot_pool => prot_C4QZ19 in the cytoplasm. draw_prot_C4QZ19, encoded by PAS_chr1-4_0632.
- 53.482 prot_pool => prot_C4QZ40 in the cytoplasm. draw_prot_C4QZ40, encoded by PAS_c121_0002.
- 63.565 prot_pool => prot_C4QZ65 in the cytoplasm. draw_prot_C4QZ65, encoded by PAS_FragB_0008.
- 18.8369 prot_pool => prot_C4QZ66 in the cytoplasm. draw_prot_C4QZ66, encoded by PAS_FragB_0009.
- 17.9123 prot_pool => prot_C4QZA1 in the cytoplasm. draw_prot_C4QZA1, encoded by PAS_FragB_0042.
- pmet_r_0043 + 5.4897e-06 prot_C4QZA1 => 3-hexaprenyl-4,5-dihydroxybenzoic acid in the cytoplasm. 3-hexaprenyl-4,5-dihydroxybenzoate hydroxylase (No1), encoded by PAS_FragB_0042.
- 3-hexaprenyl-4,5-dihydroxybenzoic acid [cytoplasm] => 3-hexaprenyl-4,5-dihydroxybenzoic acid [mitochondrion]. 3-hexaprenyl-4,5-dihydroxybenzoate transport, no gene assigned.
- 3-hexaprenyl-4,5-dihydroxybenzoic acid [mitochondrion] => 3-hexaprenyl-4,5-dihydroxybenzoic acid [cytoplasm]. 3-hexaprenyl-4,5-dihydroxybenzoate transport (reversible), no gene assigned.
- 111.796 prot_pool => prot_C4QZB1 in the cytoplasm. draw_prot_C4QZB1, encoded by PAS_FragB_0053.
- 62.073 prot_pool => prot_C4QZB8 in the cytoplasm. draw_prot_C4QZB8, encoded by PAS_FragB_0061.
- 183.387 prot_pool => prot_C4QZH6 in the cytoplasm. draw_prot_C4QZH6, encoded by PAS_chr2-1_0807.
- H2O [endoplasmic reticulum membrane] + ATP [endoplasmic reticulum membrane] + phospholipid [endoplasmic reticulum membrane] + 7.716e-10 prot_C4QZH6 [cytoplasm] => H+ [endoplasmic reticulum membrane] + phosphate [endoplasmic reticulum membrane] + phospholipid [Golgi membrane] + ADP [endoplasmic reticulum membrane]. Probable phospholipid-transporting ATPase DNF3 (EC 3.6.3.1) (Aminophospholipid translocase) (APT) (Phospholipid translocase) (PLT) (No1), encoded by PAS_chr2-1_0807.
- 41.0197 prot_pool => prot_C4QZH8 in the cytoplasm. draw_prot_C4QZH8, encoded by PAS_chr2-1_0051.
- 173.371 prot_pool => prot_C4QZI4 in the cytoplasm. draw_prot_C4QZI4, encoded by PAS_chr2-1_0057.
- pmet_r_3821 [Golgi membrane] + 3.5162e-11 prot_C4QZI4 [cytoplasm] => phosphatidylethanolamine (1-16:0, 2-16:1) [endoplasmic reticulum membrane]. phosphatidylethanolamine (1-16:0, 2-16:1) transport, Golgi membrane-ER membrane (No1), encoded by PAS_chr2-1_0057.
- phosphatidylethanolamine (1-16:0, 2-16:1) [endoplasmic reticulum membrane] => 0.689954 phosphatidylethanolamine backbone [endoplasmic reticulum membrane] + 0.256429 C16:0 chain [cytoplasm] + 0.254413 C16:1 chain [cytoplasm]. phosphatidylethanolamine (1-16:0, 2-16:1) [endoplasmic reticulum membrane] SLIME rxn, no gene assigned. NOTES: pseudo-reaction part of the SLIMEr formalism (PR #112); units in mg/gDWh
- phosphatidylethanolamine backbone [endoplasmic reticulum membrane] => phosphatidylethanolamine backbone [cytoplasm]. phosphatidylethanolamine transport, ER membrane-cytoplasm, no gene assigned. NOTES: pseudo-reaction part of the SLIMEr formalism (PR #112); units in mg/gDWh
- phosphatidylethanolamine backbone [cytoplasm] => phosphatidylethanolamine backbone [endoplasmic reticulum membrane]. phosphatidylethanolamine transport, ER membrane-cytoplasm (reversible), no gene assigned. NOTES: pseudo-reaction part of the SLIMEr formalism (PR #112); units in mg/gDWh
- phosphatidylethanolamine (1-16:0, 2-16:1) [endoplasmic reticulum membrane] => phosphatidylethanolamine (1-16:0, 2-16:1) [lipid particle]. phosphatidylethanolamine (1-16:0, 2-16:1) transport, ER membrane-lipid particle, no gene assigned.
- phosphatidylethanolamine (1-16:0, 2-16:1) [lipid particle] => phosphatidylethanolamine (1-16:0, 2-16:1) [endoplasmic reticulum membrane]. phosphatidylethanolamine (1-16:0, 2-16:1) transport, ER membrane-lipid particle (reversible), no gene assigned.
- phosphatidylethanolamine (1-16:0, 2-16:1) [endoplasmic reticulum membrane] => phosphatidylethanolamine (1-16:0, 2-16:1) [mitochondrial membrane]. phosphatidylethanolamine (1-16:0, 2-16:1) transport, mitochondrial membrane-ER membrane (reversible), no gene assigned.
- phosphatidylethanolamine (1-16:0, 2-16:1) [mitochondrial membrane] => phosphatidylethanolamine (1-16:0, 2-16:1) [endoplasmic reticulum membrane]. phosphatidylethanolamine (1-16:0, 2-16:1) transport, mitochondrial membrane-ER membrane, no gene assigned.
- phosphatidylethanolamine (1-16:0, 2-16:1) [endoplasmic reticulum membrane] => phosphatidylethanolamine (1-16:0, 2-16:1) [vacuolar membrane]. phosphatidylethanolamine (1-16:0, 2-16:1) transport, vacuolar membrane-ER membrane (reversible), no gene assigned.
- phosphatidylethanolamine (1-16:0, 2-16:1) [vacuolar membrane] => phosphatidylethanolamine (1-16:0, 2-16:1) [endoplasmic reticulum membrane]. phosphatidylethanolamine (1-16:0, 2-16:1) transport, vacuolar membrane-ER membrane, no gene assigned.
- phosphatidylethanolamine (1-16:0, 2-16:1) => pmet_r_3885 in the endoplasmic reticulum membrane. phosphatidylethanolamine (1-16:0, 2-16:1) transport, ER membrane-cell envelope (arm), encoded by PAS_chr2-1_0057 or PAS_chr2-1_0756 or PAS_chr4_0662.
- 3.5162e-11 prot_C4QZI4 [cytoplasm] + pmet_r_3885 [endoplasmic reticulum membrane] => phosphatidylethanolamine (1-16:0, 2-16:1) [cell envelope]. phosphatidylethanolamine (1-16:0, 2-16:1) transport, ER membrane-cell envelope (No1), encoded by PAS_chr2-1_0057.
- phosphatidylethanolamine (1-16:0, 2-16:1) => pmet_r_3885_REV in the cell envelope. phosphatidylethanolamine (1-16:0, 2-16:1) transport, ER membrane-cell envelope (reversible) (arm), encoded by PAS_chr2-1_0057 or PAS_chr2-1_0756 or PAS_chr4_0662.
- 3.5162e-11 prot_C4QZI4 [cytoplasm] + pmet_r_3885_REV [cell envelope] => phosphatidylethanolamine (1-16:0, 2-16:1) [endoplasmic reticulum membrane]. phosphatidylethanolamine (1-16:0, 2-16:1) transport, ER membrane-cell envelope (reversible) (No1), encoded by PAS_chr2-1_0057.
- phosphatidylethanolamine (1-16:0, 2-16:1) => pmet_r_3821_REV in the endoplasmic reticulum membrane. phosphatidylethanolamine (1-16:0, 2-16:1) transport, Golgi membrane-ER membrane (reversible) (arm), encoded by PAS_chr2-1_0057 or PAS_chr2-1_0756 or PAS_chr4_0662.
- 3.5162e-11 prot_C4QZI4 [cytoplasm] + pmet_r_3821_REV [endoplasmic reticulum membrane] => phosphatidylethanolamine (1-16:0, 2-16:1) [Golgi membrane]. phosphatidylethanolamine (1-16:0, 2-16:1) transport, Golgi membrane-ER membrane (reversible) (No1), encoded by PAS_chr2-1_0057.
- phosphatidylethanolamine (1-16:0, 2-16:1) => pmet_r_3821 in the Golgi membrane. phosphatidylethanolamine (1-16:0, 2-16:1) transport, Golgi membrane-ER membrane (arm), encoded by PAS_chr2-1_0057 or PAS_chr2-1_0756 or PAS_chr4_0662.
- pmet_r_3821 [Golgi membrane] + 3.5162e-11 prot_C4R1N5 [cytoplasm] => phosphatidylethanolamine (1-16:0, 2-16:1) [endoplasmic reticulum membrane]. phosphatidylethanolamine (1-16:0, 2-16:1) transport, Golgi membrane-ER membrane (No2), encoded by PAS_chr2-1_0756.
- pmet_r_3821 [Golgi membrane] + 3.5162e-11 prot_C4R8J5 [cytoplasm] => phosphatidylethanolamine (1-16:0, 2-16:1) [endoplasmic reticulum membrane]. phosphatidylethanolamine (1-16:0, 2-16:1) transport, Golgi membrane-ER membrane (No3), encoded by PAS_chr4_0662.
- 3.5162e-11 prot_C4R1N5 [cytoplasm] + pmet_r_3821_REV [endoplasmic reticulum membrane] => phosphatidylethanolamine (1-16:0, 2-16:1) [Golgi membrane]. phosphatidylethanolamine (1-16:0, 2-16:1) transport, Golgi membrane-ER membrane (reversible) (No2), encoded by PAS_chr2-1_0756.
- 3.5162e-11 prot_C4R8J5 [cytoplasm] + pmet_r_3821_REV [endoplasmic reticulum membrane] => phosphatidylethanolamine (1-16:0, 2-16:1) [Golgi membrane]. phosphatidylethanolamine (1-16:0, 2-16:1) transport, Golgi membrane-ER membrane (reversible) (No3), encoded by PAS_chr4_0662.
- 3.5162e-11 prot_C4R1N5 [cytoplasm] + pmet_r_3885_REV [cell envelope] => phosphatidylethanolamine (1-16:0, 2-16:1) [endoplasmic reticulum membrane]. phosphatidylethanolamine (1-16:0, 2-16:1) transport, ER membrane-cell envelope (reversible) (No2), encoded by PAS_chr2-1_0756.